L-homocysteine biosynthesis in Uria aalge

Class: Amino-acid biosynthesis. Proteins placed by automatic annotation (unreviewed entries).

Sub-pathway: L-homocysteine from S-adenosyl-L-homocysteine
Step 1 of 1: adenosylhomocysteinase (EC 3.13.2.1). Genes: Ahcya (URIAAL_R09711, A0A7L3UD55)
  S-adenosyl-L-homocysteine + H2O = L-homocysteine + adenosine [RHEA:21708]
